L-threonine degradation via oxydo-reductase pathway in Kocuria palustris PEL

Class: Amino-acid degradation. Proteins placed by automatic annotation (unreviewed entries).

Sub-pathway: glycine from L-threonine
Step 2 of 2: glycine C-acetyltransferase (EC 2.3.1.29). Genes: kbl (C884_01182, M2WBC8)
  glycine + acetyl-CoA = (2S)-2-amino-3-oxobutanoate + CoA [RHEA:20736]
